Photosynthesis > photophosphorylation > photosystem II > assembly and maintenance > LQY1 protein
Galdieria sulphuraria, MapMan bin assignment (Mercator4 X4, Ensembl Plants 39)

Identifier: 1.1.1.3.22
Parent bin: Photosynthesis > photophosphorylation > photosystem II > assembly and maintenance

Genes assigned to this bin (1):
- Gasu_43060 (chaperone protein / DnaJ-related protein)
